# External stimuli response > pathogen > effector-triggered immunity (ETI) network > RIN4-RPM1 immune signalling > RIN4-regulatory factor (GCN4)

Organism: Tarenaya hassleriana
Source: MapMan bin assignment (PLAZA 5.0)

Genes assigned to this bin (1):
- THA.LOC104799268

Identifier: 26.9.2.2.4
Parent bin: External stimuli response > pathogen > effector-triggered immunity (ETI) network > RIN4-RPM1 immune signalling
